Organism: Ostreococcus lucimarinus
Source: MapMan bin assignment (Mercator4 X4, Ensembl Plants 39)

Genes assigned to this bin (2):
- OSTLU_3486 (hypothetical protein)
- OSTLU_37135 (hypothetical protein)

MapMan bin: Protein biosynthesis > aminoacyl-tRNA synthetase activities > serine-tRNA ligase
Identifier: 17.2.18
Parent bin: Protein biosynthesis > aminoacyl-tRNA synthetase activities
